Organism: Leucobacter komagatae. Proteins placed by automatic annotation (unreviewed entries).

Member: phosphoenolpyruvate carboxykinase (GTP) (EC 4.1.1.32). Genes: pckG (SD72_11695, A0A0D0IRG7), pckG (FB468_1272, A0A542Y597), pckG (FB468_1553, A0A542Y626)
  oxaloacetate + GTP = phosphoenolpyruvate + GDP + CO2 [RHEA:10388]
Member: fructose-bisphosphatase (EC 3.1.3.11). Genes: glpX (SD72_03610, A0A0D0H7X5), FB468_3282 (A0A542XY71)
  beta-D-fructose 1,6-bisphosphate + H2O = beta-D-fructose 6-phosphate + phosphate [RHEA:11064]
Member: triose-phosphate isomerase (EC 5.3.1.1). Genes: tpiA (SD72_01915, A0A0D0IRM5), tpiA (FB468_0453, A0A542Y307)
  D-glyceraldehyde 3-phosphate = dihydroxyacetone phosphate [RHEA:18585]
Member: pyruvate carboxylase (EC 6.4.1.1). Genes: SD72_09740 (A0A0D0IL37), FB468_2372 (A0A542Y8A5)
  hydrogencarbonate + pyruvate + ATP = oxaloacetate + ADP + phosphate + H(+) [RHEA:20844]

Pathway: gluconeogenesis (carbohydrate biosynthesis) in Leucobacter komagatae.
